Lipoprotein biosynthesis (diacylglyceryl transfer) in Sphaerospermopsis reniformis

Class: Protein modification. Proteins placed by automatic annotation (unreviewed entries).

Member: phosphatidylglycerol--prolipoprotein diacylglyceryl transferase (EC 2.5.1.145). Genes: lgt (SR1949_24170, A0A479ZX76)
  L-cysteinyl-[prolipoprotein] + a 1,2-diacyl-sn-glycero-3-phospho-(1'-sn-glycerol) = an S-1,2-diacyl-sn-glyceryl-L-cysteinyl-[prolipoprotein] + sn-glycerol 1-phosphate + H(+) [RHEA:56712]
